L-phenylalanine degradation in Stakelama pacifica

Class: Amino-acid degradation. Proteins placed by automatic annotation (unreviewed entries).

Sub-pathway: acetoacetate and fumarate from L-phenylalanine
Step 1 of 6: phenylalanine 4-monooxygenase (EC 1.14.16.1). Genes: EV664_10638 (A0A4R6FL45)
  (6R)-L-erythro-5,6,7,8-tetrahydrobiopterin + L-phenylalanine + O2 = (4aS,6R)-4a-hydroxy-L-erythro-5,6,7,8-tetrahydrobiopterin + L-tyrosine [RHEA:20273]
